Other Amino Acid Metabolism in Roseivirga spongicola UST030701 084
Subsystem of EMBL GEMs Roseivirga spongicola UST030701 084, a genome-scale metabolic model of Roseivirga spongicola UST030701 084. It holds 3 reactions and 3 genes.
The model file names no subsystems; reactions are grouped by the subsystem or pathway that their identifiers have in BiGG, VMH, KEGG or MetaCyc, so a group may be only a fragment of its pathway.

1. Choline dehydrogenase, EC 1.1.1.1
   Choline + NAD+ => Betaine aldehyde + H+ + NADH  (cytosol)
   Genes: WP_068221911.1

2. D amino acid oxidase, EC 1.4.3.3
   D-Alanine + H2O + O2 => Hydrogen peroxide + Ammonium + Pyruvate  (cytosol)
   Genes: WP_068218694.1

3. G glutamyltransferase, EC 2.3.2.2
   L-Alanine + Reduced glutathione => Cys-Gly + 5 L Glutamyl L alanine  (cytosol)
   Genes: WP_084375741.1